Organism: Mycetocola tolaasinivorans. Proteins placed by automatic annotation (unreviewed entries).

Sub-pathway: (R)-pantoate from 3-methyl-2-oxobutanoate
Step 2 of 2: 2-dehydropantoate 2-reductase (EC 1.1.1.169). Genes: D9V32_00990 (A0A3L7AC09)
  (R)-pantoate + NADP(+) = 2-dehydropantoate + NADPH + H(+) [RHEA:16233]

Pathway: (R)-pantothenate biosynthesis (cofactor biosynthesis) in Mycetocola tolaasinivorans.
